(R)-pantothenate biosynthesis in Nocardioides currus

Class: Cofactor biosynthesis. Proteins placed by automatic annotation (unreviewed entries).

Sub-pathway: (R)-pantoate from 3-methyl-2-oxobutanoate
Step 1 of 2: 3-methyl-2-oxobutanoate hydroxymethyltransferase (EC 2.1.2.11). Genes: panB (C7S10_21315, A0A2R7YSJ5)
  (6R)-5,10-methylene-5,6,7,8-tetrahydrofolate + 3-methyl-2-oxobutanoate + H2O = 2-dehydropantoate + (6S)-5,6,7,8-tetrahydrofolate [RHEA:11824]

Sub-pathway: beta-alanine from L-aspartate
Step 1 of 1: aspartate 1-decarboxylase (EC 4.1.1.11). Genes: panD (C7S10_03145, A0A2R7Z2B4)
  L-aspartate + H(+) = beta-alanine + CO2 [RHEA:19497]

Sub-pathway: (R)-pantothenate from (R)-pantoate and beta-alanine
Step 1 of 1: pantoate--beta-alanine ligase (AMP-forming) (EC 6.3.2.1). Genes: panC (C7S10_03150, A0A2R7Z263)
  (R)-pantoate + beta-alanine + ATP = (R)-pantothenate + AMP + diphosphate + H(+) [RHEA:10912]
